# Homologous recombination - Streptomyces chengbuensis
KEGG pathway sche03440
Organism: Streptomyces chengbuensis (Prokaryotes > Bacteria > Actinomycetota > Streptomyces)
The steps and any description are KEGG's general ones. This genome's genes are matched to them by orthology.
Class: Genetic Information Processing > Replication and repair

Homologous recombination (HR) is essential for the accurate repair of DNA double-strand breaks (DSBs), potentially lethal lesions. HR takes place in the late S-G2 phase of the cell cycle and involves the generation of a single-stranded region of DNA, followed by strand invasion, formation of a Holliday junction, DNA synthesis using the intact strand as a template, branch migration and resolution. It is investigated that RecA/Rad51 family proteins play a central role. The breast cancer susceptibility protein Brca2 and the RecQ helicase BLM (Bloom syndrome mutated) are tumor suppressors that maintain genome integrity, at least in part, through HR.

Genes
- QRN89_17550: single-stranded DNA-binding protein [K03111]
- recF (QRN89_17700): (GenBank) DNA replication/repair protein RecF [K03629]
- recO (QRN89_11245): (GenBank) DNA repair protein RecO [K03584]
- recR (QRN89_18945): (GenBank) recombination mediator RecR [K06187]
- recA (QRN89_25785): (GenBank) recombinase RecA [K03553]
- polA (QRN89_08120): (GenBank) DNA polymerase I [K02335; EC 2.7.7.7]
- ruvA (QRN89_05635): (GenBank) Holliday junction branch migration protein RuvA [K03550]
- ruvB (QRN89_05630): (GenBank) Holliday junction branch migration DNA helicase RuvB [K03551; EC 5.6.2.4]
- ruvC (QRN89_05640): (GenBank) crossover junction endodeoxyribonuclease RuvC [K01159; EC 3.1.21.10]
- recG (QRN89_24975): (GenBank) ATP-dependent DNA helicase RecG [K03655; EC 5.6.2.4]
- QRN89_12230: ATP-dependent RecD-like DNA helicase [K03581; EC 3.1.11.5]
- dnaE (QRN89_08540): (GenBank) DNA polymerase III subunit alpha [K02337; EC 2.7.7.7]
- dnaN (QRN89_17690): (GenBank) DNA polymerase III subunit beta [K02338; EC 2.7.7.7]
- QRN89_16875: DNA polymerase III subunit gamma and tau [K02343; EC 2.7.7.7]
- holA (QRN89_11465): (GenBank) DNA polymerase III subunit delta [K02340; EC 2.7.7.7]
- QRN89_19230: DNA polymerase III subunit delta' [K02341; EC 2.7.7.7]
- QRN89_05715: 3'-5' exonuclease [K02342; EC 2.7.7.7]
- QRN89_07430: DEDDh family exonuclease [K02342; EC 2.7.7.7]
- QRN89_27090: 3'-5' exonuclease [K02342; EC 2.7.7.7]
- QRN89_05420: primosomal protein N' [K04066; EC 5.6.2.4]
